Thiamine metabolism - Exiguobacterium sibiricum
KEGG pathway esi00730
Organism: Exiguobacterium sibiricum (Prokaryotes > Bacteria > Bacilli > Exiguobacterium)
The steps and any description are KEGG's general ones. This genome's genes are matched to them by orthology.
Class: Metabolism > Metabolism of cofactors and vitamins

## Thiamine salvage pathway, HMP/HET => TMP (module M00899, complete in this genome)
(1) 5-(2-Hydroxyethyl)-4-methylthiazole => 4-Methyl-5-(2-phosphooxyethyl)thiazole. ATP + 5-(2-Hydroxyethyl)-4-methylthiazole <=> ADP + 4-Methyl-5-(2-phosphooxyethyl)thiazole (R04448, EC 2.7.1.50). Catalysed by hydroxyethylthiazole kinase: Exig_0541.
(2) New starting compound: 4-Amino-5-hydroxymethyl-2-methylpyrimidine => 4-Amino-2-methyl-5-(phosphooxymethyl)pyrimidine. ATP + 4-Amino-5-hydroxymethyl-2-methylpyrimidine <=> ADP + 4-Amino-2-methyl-5-(phosphooxymethyl)pyrimidine (R03471, EC 2.7.1.49). Catalysed by hydroxymethylpyrimidine/phosphomethylpyrimidine kinase: Exig_0540.
(3) 4-Amino-2-methyl-5-(phosphooxymethyl)pyrimidine => 4-Amino-5-hydroxymethyl-2-methylpyrimidine diphosphate. ATP + 4-Amino-2-methyl-5-(phosphooxymethyl)pyrimidine <=> ADP + 4-Amino-5-hydroxymethyl-2-methylpyrimidine diphosphate (R04509, EC 2.7.4.7). Catalysed by hydroxymethylpyrimidine/phosphomethylpyrimidine kinase: Exig_0540.
(4) 4-Amino-5-hydroxymethyl-2-methylpyrimidine diphosphate + 4-Methyl-5-(2-phosphooxyethyl)thiazole => Thiamin monophosphate. 4-Amino-5-hydroxymethyl-2-methylpyrimidine diphosphate + 4-Methyl-5-(2-phosphooxyethyl)thiazole <=> Diphosphate + Thiamin monophosphate (R03223, EC 2.5.1.3). Catalysed by thiamine-phosphate pyrophosphorylase: Exig_0542.

## Thiamine biosynthesis, prokaryotes, AIR (+ DXP/glycine) => TMP/TPP (module M00895, partly present)
(1) Sulfur-carrier protein => Adenylyl-[sulfur-carrier protein]. Reaction R07459. No gene is listed for this step.
(2) Adenylyl-[sulfur-carrier protein] => Thiocarboxy-[sulfur-carrier protein]. Reaction R07461. No gene is listed for this step.
(3) New starting compound: Glycine => Iminoglycine. Glycine + Oxygen <=> Iminoglycine + Hydrogen peroxide (R07463, EC 1.4.3.19). Catalysed by glycine oxidase: Exig_1199.
(4) 1-Deoxy-D-xylulose 5-phosphate + Iminoglycine + Thiocarboxy-[sulfur-carrier protein] => 2-[(2R,5Z)-2-Carboxy-4-methylthiazol-5(2H)-ylidene]ethyl phosphate. 1-Deoxy-D-xylulose 5-phosphate + Iminoglycine + Thiocarboxy-[sulfur-carrier protein] <=> 2-[(2R,5Z)-2-Carboxy-4-methylthiazol-5(2H)-ylidene]ethyl phosphate + Sulfur-carrier protein + 2 H2O (R10247, EC 2.8.1.10). Catalysed by thiazole synthase: Exig_1201.
(5) 2-[(2R,5Z)-2-Carboxy-4-methylthiazol-5(2H)-ylidene]ethyl phosphate <=> 2-(2-Carboxy-4-methylthiazol-5-yl)ethyl phosphate (R09977, EC 5.3.99.10). Catalysed by thiazole tautomerase (transcriptional regulator TenI): Exig_1198.
(6) New starting compound: Aminoimidazole ribotide => 4-Amino-2-methyl-5-(phosphooxymethyl)pyrimidine. Reaction R03472. No gene is listed for this step.
(7) 4-Amino-2-methyl-5-(phosphooxymethyl)pyrimidine => 4-Amino-5-hydroxymethyl-2-methylpyrimidine diphosphate. Reaction R04509 (Exig_0540), as in step 3 of module M00899.
(8) 4-Amino-5-hydroxymethyl-2-methylpyrimidine diphosphate + 2-(2-Carboxy-4-methylthiazol-5-yl)ethyl phosphate => Thiamin monophosphate. 4-Amino-5-hydroxymethyl-2-methylpyrimidine diphosphate + 2-(2-Carboxy-4-methylthiazol-5-yl)ethyl phosphate <=> Thiamin monophosphate + Diphosphate + CO2 (R10712, EC 2.5.1.3). Catalysed by thiamine-phosphate pyrophosphorylase: Exig_0542.
(9) Thiamin monophosphate => Thiamin diphosphate. Reaction R00617. No gene is listed for this step.

## Further reactions
Thiamin monophosphate => Thiamine. Thiamin monophosphate + H2O <=> Thiamine + Orthophosphate (R02135, EC 3.1.3.1, 3.1.3.100). Catalysed by alkaline phosphatase: Exig_2710; ribosome biogenesis GTPase / thiamine phosphate phosphatase: Exig_0604, Exig_1922.
Thiamine => Thiamin diphosphate. ATP + Thiamine <=> AMP + Thiamin diphosphate (R00619, EC 2.7.6.2). Catalysed by thiamine pyrophosphokinase: Exig_1919.
Thiamin diphosphate => Thiamin monophosphate. Thiamin diphosphate + H2O <=> Thiamin monophosphate + Orthophosphate (R00615, EC 3.6.1.-). Catalysed by ribosome biogenesis GTPase / thiamine phosphate phosphatase: Exig_0604, Exig_1922.
Thiamin diphosphate => Thiamin triphosphate. Thiamin diphosphate + ADP <=> Thiamin triphosphate + AMP (R11319, EC 2.7.4.3). Catalysed by adenylate kinase: Exig_0117.
Thiamine => 4-Amino-5-hydroxymethyl-2-methylpyrimidine + 5-(2-Hydroxyethyl)-4-methylthiazole. Thiamine + H2O <=> 4-Amino-5-hydroxymethyl-2-methylpyrimidine + 5-(2-Hydroxyethyl)-4-methylthiazole + H+ (R02133, EC 3.5.99.2). Catalysed by thiaminase (transcriptional activator TenA): Exig_0935.
4-Amino-5-aminomethyl-2-methylpyrimidine => 4-Amino-5-hydroxymethyl-2-methylpyrimidine. 4-Amino-5-aminomethyl-2-methylpyrimidine + H2O <=> 4-Amino-5-hydroxymethyl-2-methylpyrimidine + Ammonia (R09993, EC 3.5.99.2). Catalysed by thiaminase (transcriptional activator TenA): Exig_0935.
D-Glyceraldehyde 3-phosphate + Pyruvate => 1-Deoxy-D-xylulose 5-phosphate. Pyruvate + D-Glyceraldehyde 3-phosphate <=> 1-Deoxy-D-xylulose 5-phosphate + CO2 (R05636, EC 2.2.1.7). Catalysed by 1-deoxy-D-xylulose-5-phosphate synthase: Exig_0908.
[Enzyme]-cysteine + L-Cysteine => [Enzyme]-S-sulfanylcysteine. [Enzyme]-cysteine + L-Cysteine <=> [Enzyme]-S-sulfanylcysteine + L-Alanine (R07460, EC 2.8.1.7). Catalysed by cysteine desulfurase: Exig_2079, Exig_2102.

## Modules complete in this genome
Thiamine salvage pathway, HMP/HET => TMP (M00899)
